Organism: Citrus clementina
Source: MapMan bin assignment (PLAZA 5.0)

Genes assigned to this bin (2):
- LOC18050568 (13 kDa ribonucleoprotein-associated protein)
- LOC18055171 (13 kDa ribonucleoprotein-associated protein)

MapMan bin: Protein biosynthesis > ribosome biogenesis > rRNA biosynthesis > post-transcriptional rRNA modification > methylation > C/D small nucleolar ribonucleoprotein (snoRNP) rRNA methylation complex > component Snu13
Identifier: 17.1.1.2.1.5.4
Parent bin: Protein biosynthesis > ribosome biogenesis > rRNA biosynthesis > post-transcriptional rRNA modification > methylation > C/D small nucleolar ribonucleoprotein (snoRNP) rRNA methylation complex
